2'-deoxymugineic acid phytosiderophore biosynthesis

Organism: Zea mays NC358
Source: MaizeGDB_E2P2_NC358 E2P2 pathway table (computationally predicted pathway/genome database)

Steps:
1. ATP + L-methionine + H2O => S-adenosyl-L-methionine + phosphate + diphosphate (EC 2.5.1.6; S-ADENMETSYN-RXN)
   enzyme: methionine adenosyltransferase, encoded by Zm00037ab131370, Zm00037ab344360, Zm00037ab358960, Zm00037ab421930
2. S-adenosyl-L-methionine => 3 H+ + L-nicotianamine + 3 S-methyl-5'-thioadenosine (EC 2.5.1.43; 2.5.1.43-RXN)
   enzyme: nicotianamine synthase, encoded by Zm00037ab014960, Zm00037ab014980, Zm00037ab053300, Zm00037ab220570, Zm00037ab335400, Zm00037ab399660, Zm00037ab399670, Zm00037ab399730, Zm00037ab399750, Zm00037ab399790
3. L-nicotianamine + 2-oxoglutarate <=> L-glutamate + 3''-deamino-3''-oxonicotianamine (EC 2.6.1.80; 2.6.1.80-RXN)
   enzyme: nicotianamine aminotransferase, encoded by Zm00037ab113760, Zm00037ab166630, Zm00037ab180350, Zm00037ab203840, Zm00037ab205450, Zm00037ab243710
4. 3''-deamino-3''-oxonicotianamine + NAD(P)H + H+ => 2'-deoxymugineate + NAD(P)+ (EC 1.1.1.285; 1.1.1.285-RXN)
   enzyme: 3''-deamino-3''-oxonicotianamine reductase, encoded by Zm00037ab010270, Zm00037ab025930, Zm00037ab081920, Zm00037ab081960, Zm00037ab101110, Zm00037ab424720, Zm00037ab428200

Genes (27): Zm00037ab131370, Zm00037ab344360, Zm00037ab358960, Zm00037ab421930, Zm00037ab014960, Zm00037ab014980, Zm00037ab053300, Zm00037ab220570, Zm00037ab335400, Zm00037ab399660, Zm00037ab399670, Zm00037ab399730, Zm00037ab399750, Zm00037ab399790, Zm00037ab113760, Zm00037ab166630, Zm00037ab180350, Zm00037ab203840, Zm00037ab205450, Zm00037ab243710, Zm00037ab010270, Zm00037ab025930, Zm00037ab081920, Zm00037ab081960, Zm00037ab101110, Zm00037ab424720, Zm00037ab428200

Identifier: PWY-5912
Synonyms: DMA biosynthesis; Fe acquisition; iron acquisition; strategy II Fe-acquisition
Pathway class: Siderophore and Metallophore Biosynthesis
Linked pathways: 2'-deoxymugineate -> iron reduction and absorption -> Fe(III)-phytosiderophore transport -> hydroxylated mugineic acid phytosiderophore biosynthesis
Expected taxonomic range: Poaceae
Expected taxonomic range: Poaceae
References: PMID 16926158, 18034312, 15781441, 17951455, 11346963

Summary (from the reference record of this pathway):
Higher plants display different mechanisms of iron absorption the dicots and non-grass monocots extrude both protons and reducing substances from the roots and increase ferric reductases activity in the root plasma membrane in response to Fe deficiency referred to as Strategy I or iron reduction and absorption. The graminaceous monocots or Strategy II plants solubilize Fe by secreting phytosiderophores or mugineate's as seen in Fe(III)-phytosiderophore transport. The uptake is said to be facilitated by a putative transporter for the phytosiderophore-ferric Fe(III)-PS complex without a reduction process. The secreted mugineate's solubilize Fe3+ in the rhizosphere and is reabsorbed as Fe(III)-MA complex into the root plasma membrane [PMID 15781441]. Among the grasses rice is the least efficient in Fe uptake and is prone to Fe deficiency. A mutant isolated with a defective nicotianamine transferase 1 NAAT enzyme exhibited higher Fe accumulation, it is shown that the interruption of MA biosynthesis increases the plant's potential to trigger latent Fe-accumulation systems in rice [PMID 17951455]. NAS and NAATactivities have to increase for a corresponding increase in the secretion of MA's in Fe-deficient plants. Metabolic engineering of these enzymes in Fe-deficient crops is a desired goal in agricultural biotechnology. Hordeum vulgare is resistant to Fe deficiency and most of the genes and corresponding enzymes of mugineate biosynthetic pathway have been isolated and characterized [PMID 11346963]. All these enzymes are expressed in roots of Fe-deficient plants.
